Propanoate metabolism in Micromonospora rifamycinica DSM 44983
Subsystem of EMBL GEMs Micromonospora rifamycinica DSM 44983, a genome-scale metabolic model of Micromonospora rifamycinica DSM 44983. It holds 3 reactions and 8 genes.
The model file names no subsystems; reactions are grouped by the subsystem or pathway that their identifiers have in BiGG, VMH, KEGG or MetaCyc, so a group may be only a fragment of its pathway.

- ATP + CoA + Propionate (n-C3:0) => AMP + Propanoyl-CoA + Diphosphate in the cytosol. Acetyl-CoA synthase (propionate) (EC 6.2.1.17), encoded by WP_067300433.1.
- ATP + Bicarbonate + Propanoyl-CoA => ADP + H+ + (S)-Methylmalonyl-CoA + Phosphate in the cytosol. Propionyl-CoA carboxylase (EC 6.4.1.3), encoded by WP_067300813.1 or (WP_067300823.1 and WP_067312999.1) or (WP_067302925.1 and WP_067306597.1) or (WP_067306597.1 and WP_067306599.1).
- CoA + NAD+ + (S)-Methylmalonate semialdehyde => CO2 + NADH + Propanoyl-CoA in the cytosol. (S)-Methylmalonate semialdehyde:NAD+ oxidoreductase (CoA-propanoylating) (EC 1.2.1.27), encoded by WP_067311584.1.